Triacylglycerol biosynthesis in Plesiomonas shigelloides 302-73

Class: Glycerolipid metabolism. Proteins placed by automatic annotation (unreviewed entries).

Member: diacylglycerol O-acyltransferase (EC 2.3.1.20). Genes: PLESHI_10344 (R8AQE4)
  an acyl-CoA + a 1,2-diacyl-sn-glycerol = a triacyl-sn-glycerol + CoA [RHEA:10868]
